A KEGG organism pathway
Organism: Streptomyces mobaraensis (Prokaryotes > Bacteria > Actinomycetota > Streptomyces)
Projected from a reference pathway through KEGG orthologs, so not all of it need apply to this organism.
Only part of this genome's gene assignments is listed here.

[Reactions]
  Dolichyl phosphate D-mannose + [Protein]-L-serine => (Man)1 (Ser/Thr)1. Dolichyl phosphate D-mannose + [Protein]-L-serine <=> Dolichyl phosphate + G13027 (R07620, EC 2.4.1.109). Catalysed by dolichyl-phosphate-mannose-protein mannosyltransferase: J7W19_12915.

This pathway is Mannose type O-glycan biosynthesis - Streptomyces mobaraensis.
KEGG pathway smob00515
Class: Metabolism > Glycan biosynthesis and metabolism
